7-cyano-7-deazaguanine biosynthesis in Actinomadura meyerae

Class: Purine metabolism. Proteins placed by automatic annotation (unreviewed entries).

Member: 6-carboxytetrahydropterin synthase (EC 4.1.2.50). Genes: SAMN05443665_1007132 (A0A239GFK7)
  7,8-dihydroneopterin 3'-triphosphate + H2O = 6-carboxy-5,6,7,8-tetrahydropterin + triphosphate + acetaldehyde + 2 H(+) [RHEA:27966]
